RNA biosynthesis > organelle machinery > transcriptional regulation > transcription factor (mTERF)
Beta vulgaris subsp. vulgaris, MapMan bin assignment (MapMan store resource 534)

Identifier: 15.6.2.2
Parent bin: RNA biosynthesis > organelle machinery > transcriptional regulation

Genes assigned to this bin (27):
- bv1_009430_amtf
- bv1_018050_zfef
- bv2_038060_wndf
- bv3_060010_amdq
- bv3_060430_mxfe
- bv4_076170_escy
- bv4_089990_ssiu
- bv4_094710_eijf
- bv5_103920_ifde
- bv5_115340_gdwf
- bv5_123840_ariy
- bv7_157180_ucdz
- bv7_157220_qfya
- bv7_158290_kdcg
- bv7_162940_djkm
- bv7_167900_stog
- bv8_184510_jeja
- bv8_187970_taqm
- bv8_200260_ooud
- bv9_216000_uhhq
- bv9_216680_uhsz
- bv9_216690_cywp
- bv9_216710_jtfu
- bv9_217470_ckxk
- bv9_217570_anqt
- bv_000080_qgzg
- bv_005470_eskm
